One subsystem of EMBL GEMs Bacillus abyssalis DSM 25875, a genome-scale metabolic model of Bacillus abyssalis DSM 25875: 11 reactions and 6 genes.
The model file names no subsystems; reactions are grouped by the subsystem or pathway that their identifiers have in BiGG, VMH, KEGG or MetaCyc, so a group may be only a fragment of its pathway.

1. Murein D,D-carboxypeptidase (murein5p3p) (periplasm), EC 3.4.16.4
   H2O + Two linked disacharide pentapeptide and tripeptide murein units (uncrosslinked, middle of chain) => D-Alanine + Two linked disacharide tetrapeptide and tripeptide murein units (uncrosslinked, middle of chain)  (periplasm)
   Genes: WP_078412864.1

2. Murein L,D-carboxypeptidase (murein4p3p) (periplasm), EC 3.4.17.13
   H2O + Two linked disacharide tetrapeptide and tripeptide murein units (uncrosslinked, middle of chain) => D-Alanine + Two linked disacharide tripeptide murein units (uncrosslinked, middle of chain)  (periplasm)

3. Murein polymerizing transglycosylase
   2 Undecaprenyl-diphospho-N-acetylmuramoyl-(N-acetylglucosamine)-L-ala-D-glu-meso-2,6-diaminopimeloyl-D-ala-D-ala [cytosol] => 2 H+ [cytosol] + 2 Undecaprenyl diphosphate [cytosol] + Two linked disacharide pentapeptide murein units (uncrosslinked, middle of chain) [periplasm]
   Genes: WP_078413465.1 or WP_078414170.1 or WP_078414453.1

4. Murein crosslinking transpeptidase 1A:(A2pm->D-ala) (periplasm)
   Two linked disacharide pentapeptide murein units (uncrosslinked, middle of chain) => D-Alanine + Two disacharide linked murein units, pentapeptide crosslinked tetrapeptide (A2pm->D-ala) (middle of chain)  (periplasm)
   Genes: WP_078412801.1 or WP_078413856.1 or WP_078414170.1

5. Murein D,D-carboxypeptidase (murein5px4p) (periplasm), EC 3.4.16.4
   H2O + Two disacharide linked murein units, pentapeptide crosslinked tetrapeptide (A2pm->D-ala) (middle of chain) => D-Alanine + Two disacharide linked murein units, tetrapeptide corsslinked tetrapeptide (A2pm->D-ala) (middle of chain)  (periplasm)
   Genes: WP_078412864.1

6. Murein crosslinking transpeptidase 1B:(A2pm->A2pm) (periplasm)
   Two linked disacharide pentapeptide murein units (uncrosslinked, middle of chain) => D-Alanyl-D-alanine + Two disacharide linked murein units, pentapeptide corsslinked tripeptide (A2pm->A2pm) (middle of chain)  (periplasm)
   Genes: WP_078413856.1 or WP_078414170.1

7. Murein D,D-carboxypeptidase (murein5p5p) (periplasm), EC 3.4.16.4
   H2O + Two linked disacharide pentapeptide murein units (uncrosslinked, middle of chain) => D-Alanine + Two linked disacharide pentapeptide and tetrapeptide murein units (uncrosslinked, middle of chain)  (periplasm)
   Genes: WP_078412864.1

8. Murein D,D-carboxypeptidase (murein5p4p) (periplasm), EC 3.4.16.4
   H2O + Two linked disacharide pentapeptide and tetrapeptide murein units (uncrosslinked, middle of chain) => D-Alanine + Two linked disacharide tetrapeptide murein units (uncrosslinked, middle of chain)  (periplasm)
   Genes: WP_078412864.1

9. Murein polymerizing transglycosylase 2 (three linked units)
   Undecaprenyl-diphospho-N-acetylmuramoyl-(N-acetylglucosamine)-L-ala-D-glu-meso-2,6-diaminopimeloyl-D-ala-D-ala [cytosol] + Two linked disacharide pentapeptide murein units (uncrosslinked, middle of chain) [periplasm] => H+ [cytosol] + Undecaprenyl diphosphate [cytosol] + Three linked disacharide pentapeptide murein units (uncrosslinked, middle of chain) [periplasm]
   Genes: WP_078414170.1

10. Murein crosslinking transpeptidase 1A:(A2pm->D-ala) (periplasm)
   Three linked disacharide pentapeptide murein units (uncrosslinked, middle of chain) => 2 D-Alanine + Three disacharide linked murein units (pentapeptide crosslinked tetrapeptide (A2pm->D-ala) tetrapeptide corsslinked tetrapeptide (A2pm->D-ala)) (middle of chain)  (periplasm)
   Genes: WP_078412801.1 or WP_078413856.1 or WP_078414170.1

11. Murein D,D-carboxypeptidase (murein5px4px4p) (periplasm), EC 3.4.16.4
   H2O + Three disacharide linked murein units (pentapeptide crosslinked tetrapeptide (A2pm->D-ala) tetrapeptide corsslinked tetrapeptide (A2pm->D-ala)) (middle of chain) => D-Alanine + Three disacharide linked murein units (tetrapeptide crosslinked tetrapeptide (A2pm->D-ala) & tetrapeptide corsslinked tetrapeptide (A2pm->D-ala)) (middle of chain)  (periplasm)
   Genes: WP_078412864.1

Subsystem: Murein Biosynthesis